EMBL GEMs Nocardia veterana NBRC 100344: Membrane bioenergetics
Organism: Nocardia veterana NBRC 100344
3 reactions and 4 genes.
The model file names no subsystems; reactions are grouped by the subsystem or pathway that their identifiers have in BiGG, VMH, KEGG or MetaCyc, so a group may be only a fragment of its pathway.

reaction | equation | compartment | EC | gene rule | PMID
FMNRy: FMN reductase  NADPH dependent | FMN + H+ + NADPH -> NADP+ + Flavin mononucleotide reduced | cytosol | - | WP_040721086.1 | -
NADH4: NADH dehydrogenase  Menaquinone 7  no proton | H+ + NADH + Menaquinone 7 -> NAD+ + Menaquinol 7 | cytosol | - | WP_040720769.1 or WP_040723383.1 or WP_040724174.1 | -
NTR3B: Nitrate reductase | 2 H+ [cytosol] + Nitrate [cytosol] + Menaquinol 7 [cytosol] -> H2O [cytosol] + Nitrite [cytosol] + 2 H+ [extracellular space] + Menaquinone 7 [cytosol] | several | - | - | -

Genes: WP_040721086.1, WP_040720769.1, WP_040723383.1, WP_040724174.1